Organism: Zea mays
Source: MapMan bin assignment (MapMan store resource 537)

Genes assigned to this bin (1):
- LOC100192964 (uncharacterized LOC100192964)

MapMan bin: RNA processing > RNA homeostasis > Exosome complex > EXO9 core complex > component RRP41
Identifier: 16.4.2.1.2
Parent bin: RNA processing > RNA homeostasis > Exosome complex > EXO9 core complex
